# Vesicle trafficking > ER export trafficking > Coat protein II (COPII) coatomer machinery > coat protein complex > Sec23/24 cargo adaptor subcomplex

Organism: Avicennia marina
Source: MapMan bin assignment (PLAZA 5.0)

Vesicle trafficking > ER export trafficking > Coat protein II (COPII) coatomer machinery > coat protein complex > Sec23/24 cargo adaptor subcomplex > component Sec23 (4):
MSTRG.4264, MSTRG.4984, MSTRG.9776, MSTRG.9930

Vesicle trafficking > ER export trafficking > Coat protein II (COPII) coatomer machinery > coat protein complex > Sec23/24 cargo adaptor subcomplex > component Sec24 (5):
MSTRG.11252, MSTRG.12546, MSTRG.18271, MSTRG.21524, MSTRG.22877

Identifier: 22.1.1.1.3
Parent bin: Vesicle trafficking > ER export trafficking > Coat protein II (COPII) coatomer machinery > coat protein complex
Child terms with annotated genes: Vesicle trafficking > ER export trafficking > Coat protein II (COPII) coatomer machinery > coat protein complex > Sec23/24 cargo adaptor subcomplex > component Sec23 (4); Vesicle trafficking > ER export trafficking > Coat protein II (COPII) coatomer machinery > coat protein complex > Sec23/24 cargo adaptor subcomplex > component Sec24 (5)
